Organism: Amborella trichopoda. PlantSEED functional roles with their genes and reactions; genes were assigned by protein similarity to curated Arabidopsis enzymes.

Omega-6 oleate desaturase (EC 1.14.19.-)
  genes: evm_27.model.AmTr_v1.0_scaffold00022.181
  1-(9Z-octadecenoyl)-2-(9Z,12Z-octadecadienoyl)-sn-glycero-3-phosphocholine <=> 2 H+ + 1,2-(9Z,12Z-octadecadienoyl)-sn-glycero-3-phosphocholine
  1,2-(9Z-octadecenoyl)-sn-glycero-3-phosphocholine <=> 2 H+ + 1-18:2-2-18:1-phosphatidylcholine
  1-Hexadecanoyl-2-(9Z-octadecenoyl)-sn-glycero-3-phosphocholine <=> 2 H+ + 1-16:0-2-18:2-phosphatidylcholine
  1,2-(9Z-octadecenoyl)-sn-glycero-3-phosphocholine <=> 2 H+ + 1-(9Z-octadecenoyl)-2-(9Z,12Z-octadecadienoyl)-sn-glycero-3-phosphocholine
  1-(9Z-octadecenoyl)-2-(9Z,12Z,15Z-octadecatrienoyl)-sn-glycero-3-phosphocholine <=> 2 H+ + 1-(9Z,12Z-octadecadienoyl)-2-(9Z,12Z,15Z-octadecatrienoyl)-sn-glycero-3-phosphocholine
  1-18:3-2-18:1-phosphatidylcholine <=> 2 H+ + 1-18:3-2-18:2-phosphatidylcholine
  1-18:2-2-18:1-phosphatidylcholine <=> 2 H+ + 1,2-(9Z,12Z-octadecadienoyl)-sn-glycero-3-phosphocholine
Omega-3 linoleate desaturase (EC 1.14.19.-)
  genes: evm_27.model.AmTr_v1.0_scaffold00021.93
  1-18:3-2-18:2-phosphatidylcholine <=> 2 H+ + 1,2-(9Z,12Z,15Z-octadecatrienoyl)-sn-glycero-3-phosphocholine
  1,2-(9Z,12Z-octadecadienoyl)-sn-glycero-3-phosphocholine <=> 2 H+ + 1-18:3-2-18:2-phosphatidylcholine
  1-18:2-2-18:1-phosphatidylcholine <=> 2 H+ + 1-18:3-2-18:1-phosphatidylcholine
  1,2-(9Z,12Z-octadecadienoyl)-sn-glycero-3-phosphocholine <=> 2 H+ + 1-(9Z,12Z-octadecadienoyl)-2-(9Z,12Z,15Z-octadecatrienoyl)-sn-glycero-3-phosphocholine
  1-16:0-2-18:2-phosphatidylcholine <=> 2 H+ + 1-16:0-2-18:3-phosphatidylcholine
  1-(9Z-octadecenoyl)-2-(9Z,12Z-octadecadienoyl)-sn-glycero-3-phosphocholine <=> 2 H+ + 1-(9Z-octadecenoyl)-2-(9Z,12Z,15Z-octadecatrienoyl)-sn-glycero-3-phosphocholine
  1-(9Z,12Z-octadecadienoyl)-2-(9Z,12Z,15Z-octadecatrienoyl)-sn-glycero-3-phosphocholine <=> 2 H+ + 1,2-(9Z,12Z,15Z-octadecatrienoyl)-sn-glycero-3-phosphocholine
FAD4-type (trans) fatty acid desaturase (EC 1.14.19.-)
  genes: evm_27.model.AmTr_v1.0_scaffold00062.120
  1-(9Z,12Z-octadecadienoyl)-2-hexadecanoyl-sn-glycero-3-phospho-(1'-sn-glycerol) <=> 2 H+ + 1-(9Z,12Z-octadecadienoyl)-2-(3E-hexadecenoyl)-sn-glycero-3-phospho-(1'-sn-glycerol)
  1-18:1-2-16:0-phosphatidylglycerol <=> 2 H+ + 1-(9Z-octadecenoyl)-2-(3E-hexadecenoyl)-sn-glycero-3-phospho-(1'-sn-glycerol)
  1-(9Z,12Z,15Z-octadecatrienoyl)-2-hexadecanoyl-sn-glycero-3-phospho-(1'-sn-glycerol) <=> 2 H+ + 1-(9Z,12Z,15Z-octadecatrienoyl)-2-(3E-hexadecenoyl)-sn-glycero-3-phospho-(1'-sn-glycerol)
Omega-6 fatty acid desaturase (EC 1.14.19.-)
  genes: evm_27.model.AmTr_v1.0_scaffold00065.191, evm_27.model.AmTr_v1.0_scaffold00022.181
  O2 + Donor-H2 + Oleoyl-groups <=> 2 H2O + Acceptor + Linoleoyl-groups
  1-(9Z-octadecenoyl)-2-(7Z,10Z-hexadecadienoyl)-3-O-beta-D-galactosyl-sn-glycerol <=> 2 H+ + 1-(9Z,12Z-octadecadienoyl)-2-(7Z,10Z-hexadecadienoyl)-3-O-beta-D-galactosyl-sn-glycerol
  1-(9Z,12Z,15Z-octadecatrienoyl)-2-(7Z-hexadecenoyl)-3-O-beta-D-galactosyl-sn-glycerol <=> 2 H+ + 1-(9Z,12Z,15Z-octadecatrienoyl)-2-(7Z,10Z-hexadecadienoyl)-3-O-beta-D-galactosyl-sn-glycerol
  1-(9Z-octadecenoyl)-2-(7Z,10Z,13Z-hexadecatrienoyl)-3-O-beta-D-galactosyl-sn-glycerol <=> 2 H+ + 1-(9Z,12Z-octadecadienoyl)-2-(7Z,10Z,13Z-hexadecatrienoyl)-3-O-beta-D-galactosyl-sn-glycerol
  1-18:1-2-16:0-digalactosyldiacylglycerol <=> 2 H+ + 1-18:2-2-16:0-digalactosyldiacylglycerol
  1-(9Z-octadecenoyl)-2-(7Z-hexadecenoyl)-3-O-beta-D-galactosyl-sn-glycerol, <=> 2 H+ + 1-(9Z,12Z-octadecadienoyl)-2-(7Z-hexadecenoyl)-3-O-beta-D-galactosyl-sn-glycerol
  1-(9Z-octadecenoyl)-2-(7Z-hexadecenoyl)-3-O-beta-D-galactosyl-sn-glycerol, <=> 2 H+ + 1-(9Z-octadecenoyl)-2-(7Z,10Z-hexadecadienoyl)-3-O-beta-D-galactosyl-sn-glycerol
  1-(9Z-octadecenoyl)-2-(3E-hexadecenoyl)-sn-glycero-3-phospho-(1'-sn-glycerol) <=> 2 H+ + 1-(9Z,12Z-octadecadienoyl)-2-(3E-hexadecenoyl)-sn-glycero-3-phospho-(1'-sn-glycerol)
  1-(9Z,12Z-octadecadienoyl)-2-(7Z-hexadecenoyl)-3-O-beta-D-galactosyl-sn-glycerol <=> 2 H+ + 1-(9Z,12Z-octadecadienoyl)-2-(7Z,10Z-hexadecadienoyl)-3-O-beta-D-galactosyl-sn-glycerol
  1-(9Z-octadecenoyl)-2-hexadecanoyl-3-O-beta-D-galactosyl-sn-glycerol <=> 2 H+ + 1-(9Z,12Z-octadecadienoyl)-2-hexadecanoyl-3-O-beta-D-galactosyl-sn-glycerol
  1-18:1-2-16:0-phosphatidylglycerol <=> 2 H+ + 1-(9Z,12Z-octadecadienoyl)-2-hexadecanoyl-sn-glycero-3-phospho-(1'-sn-glycerol)
Omega-3 fatty acid desaturase (EC 1.14.19.-)
  genes: evm_27.model.AmTr_v1.0_scaffold00007.73, evm_27.model.AmTr_v1.0_scaffold00021.93
  1,2-(9Z,12Z-octadecadienoyl)-3-O-beta-D-galactosyl-sn-glycerol <=> 2 H+ + 1-(9Z,12Z-octadecadienoyl)-2-(9Z,12Z,15Z-octadecatrienoyl)-3-O-beta-D-galactosyl-sn-glycerol
  1-16:0-2-18:2-digalactosyldiacylglycerol <=> 2 H+ + 1-16:0-2-18:3-digalactosyldiacylglycerol
  1-(9Z,12Z-octadecadienoyl)-2-hexadecanoyl-3-O-beta-D-galactosyl-sn-glycerol <=> 2 H+ + 1-(9Z,12Z,15Z-octadecatrienoyl)-2-hexadecanoyl-3-O-beta-D-galactosyl-sn-glycerol
  1-(9Z,12Z-octadecadienoyl)-2-(7Z,10Z-hexadecadienoyl)-3-O-beta-D-galactosyl-sn-glycerol <=> 2 H+ + 1-(9Z,12Z,15Z-octadecatrienoyl)-2-(7Z,10Z-hexadecadienoyl)-3-O-beta-D-galactosyl-sn-glycerol
  1-(9Z,12Z-octadecadienoyl)-2-(9Z,12Z,15Z-octadecatrienoyl)-3-O-beta-D-galactosyl-sn-glycerol <=> 2 H+ + 1,2-(9Z,12Z,15Z-octadecatrienoyl)-3-O-beta-D-galactosyl-sn-glycerol
  1-18:2-2-16:0-digalactosyldiacylglycerol <=> 2 H+ + 1-18:3-2-16:0-digalactosyldiacylglycerol
  1-(9Z,12Z-octadecenoyl)-2-(9Z,12Z,15Z-octadecatrienoyl)-3-O-[alpha-D-galactosyl-(1->6)-O-beta-D-galactosyl]-sn-glycerol <=> 2 H+ + 1,2-(9Z,12Z,15Z-octadecatrienoyl)-3-O-[alpha-D-galactosyl-(1->6)-O-beta-D-galactosyl]-sn-glycerol
  1,2-(9Z,12Z-octadecadienoyl)-3-O-[alpha-D-galactosyl-(1->6)-O-beta-D-galactosyl]-sn-glycerol <=> 2 H+ + 1-18:3-2-18:2-digalactosyldiacylglycerol
  1-(9Z,12Z-octadecadienoyl)-2-(7Z-hexadecenoyl)-3-O-beta-D-galactosyl-sn-glycerol <=> 2 H+ + 1-(9Z,12Z,15Z-octadecatrienoyl)-2-(7Z-hexadecenoyl)-3-O-beta-D-galactosyl-sn-glycerol
  1,2-(9Z,12Z-octadecadienoyl)-3-O-[alpha-D-galactosyl-(1->6)-O-beta-D-galactosyl]-sn-glycerol <=> 2 H+ + 1-(9Z,12Z-octadecenoyl)-2-(9Z,12Z,15Z-octadecatrienoyl)-3-O-[alpha-D-galactosyl-(1->6)-O-beta-D-galactosyl]-sn-glycerol
  1-(9Z,12Z-octadecadienoyl)-2-(7Z,10Z-hexadecadienoyl)-3-O-beta-D-galactosyl-sn-glycerol <=> 2 H+ + 1-(9Z,12Z-octadecadienoyl)-2-(7Z,10Z,13Z-hexadecatrienoyl)-3-O-beta-D-galactosyl-sn-glycerol
  1-(9Z,12Z-octadecadienoyl)-2-hexadecanoyl-sn-glycero-3-phospho-(1'-sn-glycerol) <=> 2 H+ + 1-(9Z,12Z,15Z-octadecatrienoyl)-2-hexadecanoyl-sn-glycero-3-phospho-(1'-sn-glycerol)
  1-(9Z,12Z,15Z-octadecatrienoyl)-2-(7Z,10Z-hexadecadienoyl)-3-O-beta-D-galactosyl-sn-glycerol <=> 2 H+ + 1-(9Z,12Z,15Z-octadecatrienoyl)-2-(7Z,10Z,13Z-hexadecatrienoyl)-3-O-beta-D-galactosyl-sn-glycerol
  1-(9Z,12Z-octadecadienoyl)-2-(3E-hexadecenoyl)-sn-glycero-3-phospho-(1'-sn-glycerol) <=> 2 H+ + 1-(9Z,12Z,15Z-octadecatrienoyl)-2-(3E-hexadecenoyl)-sn-glycero-3-phospho-(1'-sn-glycerol)
  1,2-(9Z,12Z-octadecadienoyl)-3-O-beta-D-galactosyl-sn-glycerol <=> 2 H+ + 1-18:3-2-18:2-monogalactosyldiacylglycerol
  1-18:3-2-18:2-monogalactosyldiacylglycerol <=> 2 H+ + 1,2-(9Z,12Z,15Z-octadecatrienoyl)-3-O-beta-D-galactosyl-sn-glycerol
  1-(9Z-octadecenoyl)-2-(7Z,10Z-hexadecadienoyl)-3-O-beta-D-galactosyl-sn-glycerol <=> 2 H+ + 1-(9Z-octadecenoyl)-2-(7Z,10Z,13Z-hexadecatrienoyl)-3-O-beta-D-galactosyl-sn-glycerol
  1-18:3-2-18:2-digalactosyldiacylglycerol <=> 2 H+ + 1,2-(9Z,12Z,15Z-octadecatrienoyl)-3-O-[alpha-D-galactosyl-(1->6)-O-beta-D-galactosyl]-sn-glycerol
  1-(9Z,12Z-octadecadienoyl)-2-(7Z,10Z,13Z-hexadecatrienoyl)-3-O-beta-D-galactosyl-sn-glycerol <=> 2 H+ + 1-(9Z,12Z,15Z-octadecatrienoyl)-2-(7Z,10Z,13Z-hexadecatrienoyl)-3-O-beta-D-galactosyl-sn-glycerol

PlantSEED subsystem: Phospholipid desaturation.
Class: Lipids
MetaCyc pathways covered: phospholipid desaturation